# Carbohydrate metabolism > gluconeogenesis

Organism: Daucus carota
Source: MapMan bin assignment (PLAZA 5.0)

Carbohydrate metabolism > gluconeogenesis > phosphoenolpyruvate carboxykinase (2):
DCAR_012840 DCAR_025844

Carbohydrate metabolism > gluconeogenesis > pyruvate orthophosphate dikinase activity (2):
DCAR_023283, DCAR_008123

Carbohydrate metabolism > gluconeogenesis > cytosolic fructose-1,6-bisphosphatase (1):
DCAR_019086

Identifier: 3.10
Parent bin: Carbohydrate metabolism
Child terms with annotated genes: Carbohydrate metabolism > gluconeogenesis > phosphoenolpyruvate carboxykinase (2); Carbohydrate metabolism > gluconeogenesis > pyruvate orthophosphate dikinase activity (2); Carbohydrate metabolism > gluconeogenesis > cytosolic fructose-1,6-bisphosphatase (1)
